Pathogenic Escherichia coli infection - Panthera uncia (snow leopard)
KEGG pathway puc05130
Organism: Panthera uncia (snow leopard) (Eukaryotes > Animals > Mammals > Carnivora)
Projected from a reference pathway through KEGG orthologs, so not all of it need apply to this organism.
Class: Human Diseases > Infectious disease: bacterial

Enteropathogenic E. coli (EPEC) and enterohemorrhagic E. coli (EHEC) are closely related pathogenic strains of Escherichia coli. The hallmark of EPEC/EHEC infections is induction of attaching and effacing (A/E) lesions that damage intestinal epithelial cells. The capacity to form A/E lesions is encoded mainly by the locus of enterocyte effacement (LEE) pathogenicity island. Tir, Map, EspF, EspG are known LEE-encoded effector proteins secreted via the type III secretion system, which is also LEE-encoded, into the host cell. EPEC and EHEC Tir's link the extracellular bacterium to the cell cytoskeleton. Map and EspF are involved in mitochondrion membrane permeabilization. EspG interacts with tubulins and stimulates microtubule destabilization. LEE-encoded adhesin or intimin (Eae) is exported via the general secretory pathway to the periplasm, where it is inserted into the outer membrane. In addition to Tir, two potential host cell-carried intimin receptors, beta1 integrin (ITGB1) and nucleolin (NCL), have so far been identified. The distinguishing feature of EHEC is the elaboration of Shiga-like toxin (Stx). Stx cleaves ribosomal RNA, thereby disrupting protein synthesis and killing the intoxicated epithelial or endothelial cells.

## Interactions and regulation (reference wiring, genes placed by orthology)
* Key: -> activation, -| inhibition, => induced expression, =| repressed expression, --- binding, -+- dissociation, ..> indirect effect, -/- lost interaction, ... state change.
* RAC1 -> the complex of WASF1/WASF2/WASF3 + ABI1 + NCKAP1/NCKAP1L + CYFIP1/CYFIP2 + BRK1/125930190 [C3ORF10]
* CYTH2 group (CYTH2, CYTH4, CYTH1, CYTH3) -> ARF6
* ARF6 -> ARF1/125927343 [ARF1_2]
* ARF1/125927343 [ARF1_2] -> the complex of WASF1/WASF2/WASF3 + ABI1 + NCKAP1/NCKAP1L + CYFIP1/CYFIP2 + BRK1/125930190 [C3ORF10]
* ARHGEF1 -> RHOA; CDC42/125928145 [CDC42]
* CDC42/125928145 [CDC42] -> ACTG1/ACTB (indirect effect)
* RHOA -> ACTG1/ACTB (indirect effect)
* WASF1/WASF2/WASF3 -> ACTR2 group (ACTR2, ACTR3, ACTR3B, ARPC5L, ARPC5, ARPC4, ARPC3, ARPC1B, ARPC1A, ARPC2)
* ACTR2 group -> ACTG1/ACTB
* MYO1E group (MYO1E, MYO1B, MYO1H, MYO1A, MYO1D, MYO1C, MYO1F, MYO1G, MYO5C, MYO5A, MYO5B, MYO6, MYO10, MYH14, MYH9, MYH10, MYH11) --- ACTG1/ACTB
* RAC1 -> WASF2
* WASF2 -> ACTR2 group
* F2 -> LPAR1 group (LPAR1, LPAR2, LPAR4, LPAR5, F2R)
* LPAR1 group -> GNA12/GNA13
* GNA12/GNA13 -> ARHGEF1/ARHGEF11/ARHGEF12
* ARHGEF1/ARHGEF11/ARHGEF12 -> RHOA
* RHOA -> ROCK1/ROCK2
* 1-Acyl-sn-glycerol 3-phosphate -> LPAR1 group
* NHERF1 -> EZR
* EZR -> RHOA (indirect effect)
* TUBAL3 group (TUBAL3, TUBA8, TUBA1B, 125911152 [TUBA], 125916747 [TUBA], 125916748 [TUBA], 125916847 [TUBA], 125919020 [TUBA], 125919021 [TUBA]) -| ARHGEF2
* ARHGEF2 -> RHOA
* CDC42/125928145 [CDC42] -> WASL
* WASL -> ACTR2 group
* TUBB6 group (TUBB6, TUBB4B, TUBB4A, TUBB1, TUBB, TUBB2A, 125916268 [TUBB]) -| ARHGEF2
* IL1B -> IL1R1
* IL1R1 -> the complex of MYD88 + TIRAP
* PTPN11 group (PTPN11, 125918213 [PTPN6], 125918219 [PTPN6], 125913251 [PTPN11]) -| TRAF6
* TRAF6 -> the complex of TAB1/TAB2/TAB3 + MAP3K7
* the complex of TAB1/TAB2/TAB3 + MAP3K7 -> the complex of IKBKB + CHUK + IKBKG (phosphorylation)
* the complex of TAB1/TAB2/TAB3 + MAP3K7 -> MAPK1/MAPK3; MAPK8 group (MAPK8, MAPK9, 125916877 [JNK], 125917114 [JNK]); MAPK12 group (MAPK12, MAPK11, MAPK13, MAPK14) (indirect effect)
* the complex of IKBKB + CHUK + IKBKG phosphorylates NFKBIA/NFKBIB/125911398 [NFKBIB]
* NFKBIA/NFKBIB/125911398 [NFKBIB] -+- the complex of RELA + NFKB1
* the complex of RELA + NFKB1 => TNF; IL1B; IL6; CXCL8/125922827 [IL8]
* MAPK8 group -> FOS/JUN (phosphorylation)
* FOS/JUN => TNF; IL1B; IL6; CXCL8/125922827 [IL8]
* MAPK1/MAPK3 -> FOS/JUN (phosphorylation)
* MAPK12 group -> FOS/JUN (phosphorylation)
* NCK1/NCK2 -> WIPF1/WIPF2/WIPF3
* WIPF1/WIPF2/WIPF3 -> WASL
* Lipopolysaccharide -> TLR4
* TLR4 -> the complex of MYD88 + TIRAP
* TLR5 -> MYD88
* MYD88 -> IRAK1/IRAK4
* IRAK1/IRAK4 -> TRAF6
* RPS3 -> RELA
* TNF -> TNFRSF1A
* TNFRSF1A -> TRADD; the complex of FADD + TRADD
* TRADD -> TRAF2
* TRAF2 -> RIPK1
* RIPK1 -> the complex of TAB1/TAB2/TAB3 + MAP3K7
* the complex of FADD + TRADD -> CASP8
* CASP8 -> CASP3; CASP7
* GAPDH group (GAPDH, 125911692 [GAPDH], 125919184 [GAPDH], 125931362 [GAPDH]) -> TRAF2
* TNFSF10 -> 125911526 [TNFRSF10A_B]
* 125911526 [TNFRSF10A_B] -> FADD
* FADD -> CASP8
* FASLG -> FAS
* FAS -> FADD
* TMBIM6 -| BAK1; BAX
* BAX -> 125920151 [CYC] group (125920151 [CYC], 125920269 [CYC], 125921158 [CYC], 125929995 [CYC], 125933126 [CYC]) (indirect effect)
* 125920151 [CYC] group -> CASP9
* CASP9 -> CASP3; CASP7
* BAK1 -> 125920151 [CYC] group (indirect effect)
* ABCF2 -| CASP9 (indirect effect)
* 125935709 [NAIP] -> NLRP4
* NLRP4 -> PYCARD
* NLRP3 -> PYCARD
* Lipopolysaccharide -> 125910505 [CASP4]

## Genes
* 125911692: glyceraldehyde-3-phosphate dehydrogenase-like [K00134; EC 1.2.1.12]
* GAPDH (125918770): glyceraldehyde-3-phosphate dehydrogenase [K00134; EC 1.2.1.12]
* 125919184: glyceraldehyde-3-phosphate dehydrogenase-like [K00134; EC 1.2.1.12]
* 125931362: glyceraldehyde-3-phosphate dehydrogenase-like [K00134; EC 1.2.1.12]
* F2 (125912698): prothrombin [K01313; EC 3.4.21.5]
* BAX (125915138): apoptosis regulator BAX [K02159]
* CASP3 (125923904): caspase-3 isoform X1 [K02187; EC 3.4.22.56]
* FADD (125929964): FAS-associated death domain protein [K02373]
* NFKB1 (125923687): nuclear factor NF-kappa-B p105 subunit isoform X1 [K02580]
* 125911398: LOW QUALITY PROTEIN: NF-kappa-B inhibitor beta-like [K02581]
* NFKBIB (125915462): NF-kappa-B inhibitor beta isoform X1 [K02581]
* RIPK1 (125939602): receptor-interacting serine/threonine-protein kinase 1 [K02861; EC 2.7.11.1]
* RPS3 (125914403): small subunit ribosomal protein S3e [K02985]
* TNF (125938466): tumor necrosis factor [K03156]
* TNFRSF1A (125918761): tumor necrosis factor receptor superfamily member 1A [K03158]
* TRADD (125916585): tumor necrosis factor receptor type 1-associated DEATH domain protein [K03171]
* TRAF2 (125923516): TNF receptor-associated factor 2 isoform X1 [K03173; EC 2.3.2.27]
* TRAF6 (125934537): TNF receptor-associated factor 6 [K03175; EC 2.3.2.27]
* F2R (125935758): coagulation factor II (thrombin) receptor [K03914]
* LPAR4 (125931787): lysophosphatidic acid receptor 4 [K04275]
* LPAR1 (125926724): lysophosphatidic acid receptor 1 [K04289]
* LPAR2 (125930629): lysophosphatidic acid receptor 2 [K04291]
* GNA12 (125928430): guanine nucleotide-binding protein subunit alpha-12 [K04346]
* MAPK1 (125914884): mitogen-activated protein kinase 1 isoform X1 [K04371; EC 2.7.11.24]
* MAPK3 (125928028): mitogen-activated protein kinase 3 isoform X1 [K04371; EC 2.7.11.24]
* FOS (125909334): protein c-Fos [K04379]
* IL1R1 (125936904): interleukin-1 receptor type 1 isoform X1 [K04386]
* FASLG (125925158): tumor necrosis factor ligand superfamily member 6 [K04389]
* FAS (125933220): tumor necrosis factor receptor superfamily member 6 isoform X1 [K04390]
* RAC1 (125928294): ras-related C3 botulinum toxin substrate 1 isoform X1 [K04392]
* CDC42 (125912993): cell division control protein 42 homolog isoform X1 [K04393]
* 125928145: cell division control protein 42 homolog [K04393]
* 125910505: caspase-1 isoform X1 [K04394; EC 3.4.22.57, 3.4.22.64]
* CASP7 (125932988): caspase-7 isoform X1 [K04397; EC 3.4.22.60]
* CASP8 (125911772): caspase-8 isoform X1 [K04398; EC 3.4.22.61]
* CASP9 (125913078): caspase-9 [K04399; EC 3.4.22.62]
* TAB1 (125919627): TAK1-binding protein 1 [K04403]
* TAB2 (125938017): TAK1-binding protein 2 [K04404]
* PAK1 (125937841): serine/threonine-protein kinase PAK 1 [K04409; EC 2.7.11.1]
* PAK2 (125921804): serine/threonine-protein kinase PAK 2 [K04410; EC 2.7.11.1]
* MAP3K7 (125938695): mitogen-activated protein kinase kinase kinase 7 isoform X1 [K04427; EC 2.7.11.25]
* 125916877: mitogen-activated protein kinase 10-like [K04440; EC 2.7.11.24]
* 125917114: mitogen-activated protein kinase 10 [K04440; EC 2.7.11.24]
* MAPK8 (125933328): mitogen-activated protein kinase 8 isoform X1 [K04440; EC 2.7.11.24]
* MAPK9 (125935352): mitogen-activated protein kinase 9 isoform X1 [K04440; EC 2.7.11.24]
* MAPK12 (125919741): mitogen-activated protein kinase 12 [K04441; EC 2.7.11.24]
* MAPK11 (125919935): mitogen-activated protein kinase 11 [K04441; EC 2.7.11.24]
* MAPK13 (125937867): mitogen-activated protein kinase 13 [K04441; EC 2.7.11.24]
* MAPK14 (125937868): mitogen-activated protein kinase 14 isoform X1 [K04441; EC 2.7.11.24]
* JUN (125912547): transcription factor Jun [K04448]
* CHUK (125932873): inhibitor of nuclear factor kappa-B kinase subunit alpha isoform X1 [K04467; EC 2.7.11.10]
* RHOA (125929348): transforming protein RhoA [K04513]
* ROCK1 (125914402): rho-associated protein kinase 1 isoform X1 [K04514; EC 2.7.11.39]
* IL1B (125937410): interleukin-1 beta isoform X1 [K04519]
* GNA13 (125927373): guanine nucleotide-binding protein subunit alpha-13 [K04639]
* TNFSF10 (125921880): tumor necrosis factor ligand superfamily member 10 [K04721]
* 125911526: tumor necrosis factor receptor superfamily member 1A-like [K04722]
* MYD88 (125921434): myeloid differentiation primary response protein MyD88 [K04729]
* IRAK1 (125932080): interleukin-1 receptor-associated kinase 1 [K04730; EC 2.7.11.1]
* IRAK4 (125918985): interleukin-1 receptor-associated kinase 4 [K04733; EC 2.7.11.1]
* NFKBIA (125909567): NF-kappa-B inhibitor alpha [K04734]
* RELA (125912163): transcription factor p65 [K04735]
* TIRAP (125939137): toll-interleukin 1 receptor (TIR) domain-containing adaptor protein [K05403]
* IL6 (125930836): interleukin-6 [K05405]
* IL18 (125909813): interleukin-18 isoform X1 [K05482]
* BAIAP2 (125926272): brain-specific angiogenesis inhibitor 1-associated protein 2 isoform X1 [K05627]
* ACTG1 (125926261): actin, cytoplasmic 2 [K05692]
* ACTB (125928308): actin, cytoplasmic 1 [K05692]
* 125918213: tyrosine-protein phosphatase non-receptor type 6 [K05697; EC 3.1.3.48]
* 125918219: tyrosine-protein phosphatase non-receptor type 6 [K05697; EC 3.1.3.48]
* TJP1 (125910229): tight junction protein ZO-1 isoform X1 [K05701]
* FYN (125937963): tyrosine-protein kinase Fyn isoform X1 [K05703; EC 2.7.10.2]
* SRC (125936631): proto-oncogene tyrosine-protein kinase Src [K05704; EC 2.7.10.2]
* ITGB1 (125918681): integrin beta-1 isoform X1 [K05719]
* PAK3 (125931907): serine/threonine-protein kinase PAK 3 [K05733; EC 2.7.11.1]
* WASF2 (125912879): actin-binding protein WASF2 [K05748]
* CYFIP1 (125910400): cytoplasmic FMR1 interacting protein [K05749]
* CYFIP2 (125934497): cytoplasmic FMR1 interacting protein [K05749]
* NCKAP1 (125911500): NCK-associated protein 1 [K05750]
* NCKAP1L (125919153): NCK-associated protein 1 [K05750]
* BRK1 (125929627): chromosome 3 open reading frame 10 [K05752]
* 125930190: chromosome 3 open reading frame 10 [K05752]
* WASF1 (125938793): actin-binding protein WASF1 isoform X1 [K05753]
* ARPC5L (125921290): actin-related protein 2\/3 complex subunit 5-like protein isoform X1 [K05754]
* ARPC5 (125925235): actin-related protein 2\/3 complex subunit 5 [K05754]
* ARPC4 (125929617): actin-related protein 2\/3 complex subunit 4 [K05755]
* ARPC3 (125914187): actin-related protein 2\/3 complex subunit 3 [K05756]
* ARPC1B (125928553): actin-related protein 2\/3 complex subunit 1B [K05757]
* ARPC1A (125928562): actin-related protein 2\/3 complex subunit 1A [K05757]
* ARPC2 (125911196): actin-related protein 2\/3 complex subunit 2 [K05758]
* WASF3 (125933674): actin-binding protein WASF3 isoform X1 [K06083]
* CLDN25 (125909689): putative claudin-25 [K06087]
* CLDN19 (125912705): claudin-19 [K06087]
* CLDN5 (125914904): claudin-5 [K06087]
* 125916736: claudin-7 [K06087]
* 125916738: claudin-7 [K06087]
* CLDN16 (125921085): LOW QUALITY PROTEIN: claudin-16 [K06087]
* CLDN1 (125921086): claudin-1 [K06087]
* CLDN18 (125921302): claudin-18 [K06087]
* CLDN11 (125921897): claudin-11 [K06087]
* CLDN14 (125922059): claudin-14 [K06087]
* CLDN8 (125922085): claudin-8 [K06087]
* CLDN17 (125922087): claudin-17 [K06087]
* CLDN23 (125923403): claudin-23 [K06087]
* 125924343: claudin-7-like [K06087]
* CLDN9 (125927213): claudin-9 [K06087]
* CLDN6 (125927216): LOW QUALITY PROTEIN: claudin-6 [K06087]
* CLDN4 (125928181): claudin-4 [K06087]
* CLDN3 (125928182): claudin-3 [K06087]
* CLDN15 (125928209): claudin-15 [K06087]
* CLDN12 (125929895): claudin-12 [K06087]
* CLDN34 (125932128): claudin-34 isoform X1 [K06087]
* CLDN2 (125932234): claudin-2 [K06087]
* 125932333: putative claudin-24 [K06087]
* CLDN10 (125933914): claudin-10 isoform X1 [K06087]
* CLDN20 (125938071): claudin-20 [K06087]
* OCLN (125935714): occludin [K06088]
* HCLS1 (125920993): hematopoietic lineage cell-specific protein [K06106]
* CTTN (125929934): src substrate cortactin isoform X1 [K06106]
* ABCF2 (125930312): ATP-binding cassette, subfamily F, member 2 [K06185]
* ABL1 (125922598): tyrosine-protein kinase ABL1 [K06619; EC 2.7.10.2]
* IKBKB (125923306): inhibitor of nuclear factor kappa-B kinase subunit beta isoform X1 [K07209; EC 2.7.11.10]
* IKBKG (125932096): inhibitor of nuclear factor kappa-B kinase subunit gamma [K07210]
* 125913251: tyrosine-protein phosphatase non-receptor type 11-like [K07293; EC 3.1.3.48]
* PTPN11 (125914556): tyrosine-protein phosphatase non-receptor type 11 [K07293; EC 3.1.3.48]
* NCK1 (125921305): NCK adaptor protein 1 [K07365]
* 125911152: tubulin alpha-4A chain isoform X1 [K07374]
* 125916747: tubulin alpha-8 chain [K07374]
* 125916748: tubulin alpha-8 chain [K07374]
* 125916847: tubulin alpha-3 chain [K07374]
* TUBAL3 (125918573): tubulin alpha chain-like 3 [K07374]
* TUBA8 (125918691): tubulin alpha-8 chain [K07374]
* TUBA1B (125919019): tubulin alpha-1B chain [K07374]
* 125919020: tubulin alpha-1A chain [K07374]
* 125919021: tubulin alpha-1C chain [K07374]
* TUBB6 (125914846): tubulin beta-6 chain isoform X1 [K07375]
* 125916268: tubulin beta-3 chain [K07375]
* TUBB4B (125923767): tubulin beta-4B chain [K07375]
* TUBB4A (125928929): tubulin beta-4A chain [K07375]
* TUBB1 (125936447): tubulin beta-1 chain isoform X1 [K07375]
* TUBB (125938490): tubulin beta chain [K07375]
* TUBB2A (125939600): tubulin beta-2A chain isoform X1 [K07375]
* ARHGEF12 (125908805): rho guanine nucleotide exchange factor 12 isoform X1 [K07532]
* RAB1A (125936276): ras-related protein Rab-1A isoform X1 [K07874]
* 125927343: ADP-ribosylation factor 2 [K07937]
* ARF1 (125934812): ADP-ribosylation factor 1 [K07937]
* ARF6 (125909533): ADP-ribosylation factor 6 [K07941]
* EZR (125939011): ezrin isoform X1 [K08007]
* LPAR5 (125918779): lysophosphatidic acid receptor 5 [K08390]
* 125920151: cytochrome c [K08738]
* 125920269: cytochrome c [K08738]
* 125921158: cytochrome c [K08738]
* 125929995: cytochrome c [K08738]
* 125933126: cytochrome c [K08738]
* CXCL8 (125922826): interleukin-8 [K10030]
* 125922827: interleukin-8-like [K10030]
* TLR4 (125920696): toll-like receptor 4 isoform X1 [K10160]
* TLR5 (125925059): toll-like receptor 5 [K10168]
* MYH14 (125916131): myosin-14 [K10352]
* MYH9 (125919544): myosin-9 [K10352]
* MYH10 (125926995): myosin-10 isoform X1 [K10352]
* MYH11 (125927915): myosin-11 isoform X1 [K10352]
* MYO1E (125910051): unconventional myosin-Ie [K10356]
* MYO1B (125911407): unconventional myosin-Ib isoform X1 [K10356]
* MYO1H (125914051): unconventional myosin-Ih [K10356]
* MYO1A (125919228): unconventional myosin-Ia [K10356]
* MYO1D (125926819): unconventional myosin-Id [K10356]
* MYO1C (125926857): unconventional myosin-Ic isoform X1 [K10356]
* MYO1F (125928716): unconventional myosin-If [K10356]
* MYO1G (125929748): unconventional myosin-Ig isoform X1 [K10356]
* MYO5C (125910005): unconventional myosin-Vc [K10357]
* MYO5A (125910006): unconventional myosin-Va isoform X1 [K10357]
* MYO5B (125914607): unconventional myosin-Vb [K10357]
* MYO6 (125937927): unconventional myosin-VI isoform X1 [K10358]
* NUCLEOLIN (125911083): nucleolin isoform X1 [K11294]
* ARHGEF1 (125915752): rho guanine nucleotide exchange factor 1 isoform X1 [K12330]
* ARHGEF11 (125925654): LOW QUALITY PROTEIN: rho guanine nucleotide exchange factor 11 [K12331]
* MYO10 (125934701): unconventional myosin-X [K12559]
* ARHGEF2 (125925843): rho guanine nucleotide exchange factor 2 [K12791]
* TAB3 (125931582): TAK1-binding protein 3 [K12793]
* PYCARD (125928121): apoptosis-associated speck-like protein containing a CARD [K12799]
* NLRP3 (125934763): NACHT, LRR and PYD domains-containing protein 3 [K12800]
* 125935709: baculoviral IAP repeat-containing protein 1 [K12807]
* NHERF1 (125926398): sodium/hydrogen exchange regulatory cofactor NHE-RF1 [K13365]
* SEC24B (125923012): protein transport protein Sec24B isoform X1 [K14007]
* SEC24D (125923056): protein transport protein Sec24D isoform X1 [K14007]
* SEC24C (125932729): protein transport protein Sec24C isoform X1 [K14007]
* SEC24A (125935500): protein transport protein Sec24A [K14007]
* BAK1 (125938359): Bcl-2 homologous antagonist/killer [K14021]
* ACTR2 (125936272): actin-related protein 2 [K17260]
* ROCK2 (125937677): rho-associated protein kinase 2 [K17388; EC 2.7.11.39]
* CYTH2 (125915607): cytohesin-2 [K18441]
* CYTH4 (125919571): cytohesin-4 isoform X1 [K18441]
* CYTH1 (125926299): cytohesin-1 isoform X1 [K18441]
* CYTH3 (125928291): cytohesin-3 isoform X1 [K18441]
* ACTR3 (125911669): actin-related protein 3 [K18584]
* ACTR3B (125930945): actin-related protein 3B isoform X1 [K18584]
* WIPF1 (125911821): WAS\/WASL-interacting protein family member 1 [K19475]
* WIPF2 (125926502): WAS\/WASL-interacting protein family member 2 isoform X1 [K19475]
* WIPF3 (125930016): WAS\/WASL-interacting protein family member 3 [K19475]
* NCK2 (125936885): NCK adaptor protein 2 [K19862]
* BAIAP2L1 (125928272): brain-specific angiogenesis inhibitor 1-associated protein 2-like protein 1 isoform X1 [K20127]
* TMED10 (125909336): transmembrane emp24 domain-containing protein 10 [K20352]
* TMBIM6 (125919042): Bax inhibitor 1 [K21889]
* NLRP4 (125915816): NACHT, LRR and PYD domains-containing protein 4 [K22265]
* WASL (125930109): actin nucleation-promoting factor WASL [K23612]
* ABI1 (125918657): abl interactor 1 [K23649]
